Isopentenyl diphosphate biosynthesis via DXP pathway in Plasmodium inui San Antonio 1

Class: Isoprenoid biosynthesis. Proteins placed by automatic annotation (unreviewed entries).

Sub-pathway: isopentenyl diphosphate from 1-deoxy-D-xylulose 5-phosphate
Step 1 of 6: 1-deoxy-D-xylulose-5-phosphate reductoisomerase (EC 1.1.1.267). Genes: C922_00109 (W7AV07)
  2-C-methyl-D-erythritol 4-phosphate + NADP(+) = 1-deoxy-D-xylulose 5-phosphate + NADPH + H(+) [RHEA:13717]
Step 4 of 6: 2-C-methyl-D-erythritol 2,4-cyclodiphosphate synthase (EC 4.6.1.12). Genes: C922_02803 (W7A6G7)
  4-CDP-2-C-methyl-D-erythritol 2-phosphate = 2-C-methyl-D-erythritol 2,4-cyclic diphosphate + CMP [RHEA:23864]
